UMP biosynthesis via de novo pathway in Sulfurirhabdus autotrophica

Class: Pyrimidine metabolism. Proteins placed by automatic annotation (unreviewed entries).

Sub-pathway: (S)-dihydroorotate from bicarbonate
Step 1 of 3: carbamoyl-phosphate synthase (glutamine-hydrolyzing) (EC 6.3.5.5); glutaminase (EC 3.5.1.2). Genes: carA (EDC63_101813, A0A4R3YHT7)
  hydrogencarbonate + L-glutamine + 2 ATP + H2O = carbamoyl phosphate + L-glutamate + 2 ADP + phosphate + 2 H(+) [RHEA:18633]
  L-glutamine + H2O = L-glutamate + NH4(+) [RHEA:15889]
Step 1 of 3: carbamoyl-phosphate synthase (glutamine-hydrolyzing) (EC 6.3.5.5); carbamoyl-phosphate synthase (ammonia) (EC 6.3.4.16). Genes: carB (EDC63_101812, A0A4R3YF68)
  hydrogencarbonate + L-glutamine + 2 ATP + H2O = carbamoyl phosphate + L-glutamate + 2 ADP + phosphate + 2 H(+) [RHEA:18633]
  hydrogencarbonate + NH4(+) + 2 ATP = carbamoyl phosphate + 2 ADP + phosphate + 2 H(+) [RHEA:18029]
Step 2 of 3: aspartate carbamoyltransferase (EC 2.1.3.2). Genes: pyrB (EDC63_10746, A0A4R3Y682)
  carbamoyl phosphate + L-aspartate = N-carbamoyl-L-aspartate + phosphate + H(+) [RHEA:20013]
Step 3 of 3: dihydroorotase (EC 3.5.2.3). Genes: pyrC (EDC63_11766, A0A4R3XV50)
  (S)-dihydroorotate + H2O = N-carbamoyl-L-aspartate + H(+) [RHEA:24296]

Sub-pathway: orotate from (S)-dihydroorotate (quinone route)
Step 1 of 1: dihydroorotate dehydrogenase (quinone) (EC 1.3.5.2). Genes: pyrD (EDC63_101463, A0A4R3YEJ1)
  (S)-dihydroorotate + a quinone = orotate + a quinol [RHEA:30187]

Sub-pathway: UMP from orotate
Step 1 of 2: orotate phosphoribosyltransferase (EC 2.4.2.10). Genes: pyrE (EDC63_104140, A0A4R3YCP7)
  orotidine 5'-phosphate + diphosphate = orotate + 5-phospho-alpha-D-ribose 1-diphosphate [RHEA:10380]
Step 2 of 2: orotidine-5'-phosphate decarboxylase (EC 4.1.1.23). Genes: pyrF (EDC63_101494, A0A4R3YEY9)
  orotidine 5'-phosphate + H(+) = UMP + CO2 [RHEA:11596]
